Glycolate biosynthesis in Erwinia piriflorinigrans CFBP 5888

Class: Organic acid metabolism. Proteins placed by automatic annotation (unreviewed entries).

Sub-pathway: glycolate from 2-phosphoglycolate
Step 1 of 1: phosphoglycolate phosphatase (EC 3.1.3.18). Genes: gph (EPIR_3504, V5ZCV3)
  2-phosphoglycolate + H2O = glycolate + phosphate [RHEA:14369]
